Organism: Theobroma cacao. PlantSEED functional roles with their genes and reactions; genes were assigned by protein similarity to curated Arabidopsis enzymes.

Uroporphyrinogen III decarboxylase (EC 4.1.1.37)
  genes: Thecc1EG047064t1, Thecc1EG045445t1
  4 H+ + UroporphyrinogenIII => 4 CO2 + CoproporphyrinogenIII
Coproporphyrinogen III oxidase, aerobic (EC 1.3.3.3)
  genes: Thecc1EG002076t1
  O2 + 2 H+ + CoproporphyrinogenIII => 2 H2O + 2 CO2 + ProtoporphyrinogenIX
Protoporphyrinogen IX oxidase, aerobic, HemY (EC 1.3.3.4)
  genes: Thecc1EG017112t1, Thecc1EG004957t1
  3 O2 + 2 ProtoporphyrinogenIX <=> 6 H2O + 2 Protoporphyrin
Protoporphyrin IX Mg-chelatase subunit D (EC 6.6.1.1)
  genes: Thecc1EG040801t1
  H2O + ATP + Mg + Protoporphyrin <=> ADP + Phosphate + 3 H+ + Mg-protoporphyrin IX
Protoporphyrin IX Mg-chelatase subunit H (EC 6.6.1.1)
  genes: Thecc1EG024638t1
  H2O + ATP + Mg + Protoporphyrin <=> ADP + Phosphate + 3 H+ + Mg-protoporphyrin IX
Protoporphyrin IX Mg-chelatase subunit I (EC 6.6.1.1)
  genes: Thecc1EG029754t1
  H2O + ATP + Mg + Protoporphyrin <=> ADP + Phosphate + 3 H+ + Mg-protoporphyrin IX
Mg-protoporphyrin O-methyltransferase (EC 2.1.1.11)
  genes: Thecc1EG014750t1
  S-Adenosyl-L-methionine + Mg-protoporphyrin IX <=> S-Adenosyl-homocysteine + Mg-Protoporphyrin IX 13-monomethyl ester
Mg protoporphyrin IX monomethyl ester oxidative cyclase (aerobic) (EC 1.14.13.81)
  genes: Thecc1EG024152t1
  NADPH + O2 + H+ + Mg-Protoporphyrin IX 13-monomethyl ester => H2O + NADP + 13(1)-Hydroxy-Mg-protoporphyrin IX 13-monomethyl ester
  NADPH + O2 + H+ + 13(1)-Oxo-Mg-protoporphyrin IX 13-monomethyl ester => 2 H2O + NADP + Divinylprotochlorophyllide
  NADPH + O2 + H+ + 13(1)-Hydroxy-Mg-protoporphyrin IX 13-monomethyl ester => 2 H2O + NADP + 13(1)-Oxo-Mg-protoporphyrin IX 13-monomethyl ester
Divinyl (proto)chlorophyllide a 8-vinyl-reductase (EC 1.3.1.75)
  genes: Thecc1EG021140t1
  NADPH + H+ + Divinylprotochlorophyllide <=> NADP + monovinyl protochlorophyllide a
Geranylgeranyl diphosphate reductase (EC 1.3.1.83)
  genes: Thecc1EG041132t1, Thecc1EG014019t1
  NADPH + H+ + Tetrahydrogeranylgeranyl diphosphate => NADP + Phytyl diphosphate
  NADPH + H+ + Dihydrogeranylgeranyl diphosphate => NADP + Tetrahydrogeranylgeranyl diphosphate
  NADPH + H+ + Geranylgeranyl diphosphate => NADP + Dihydrogeranylgeranyl diphosphate
  NADPH + H+ + GG-chl a <=> NADP + dihydroGG-chl a
  NADPH + 2 H+ + tetrahydroGG-chl a <=> NADP + Chlorophyll a
  NADPH + H+ + dihydroGG-chl a <=> NADP + tetrahydroGG-chl a
Chlorophyll a synthase ChlG (EC 2.5.1.62)
  genes: Thecc1EG021660t1
  2 H+ + Chlorophyllide + Phytyl diphosphate <=> PPi + Chlorophyll a
  H+ + Geranylgeranyl diphosphate + Chlorophyllide <=> PPi + GG-chl a
Light-dependent protochlorophyllide reductase (EC 1.3.1.33)
  genes: Thecc1EG031374t1, Thecc1EG008067t1
  NADP + Chlorophyllide <=> NADPH + H+ + monovinyl protochlorophyllide a

PlantSEED subsystem: Chlorophyll Biosynthesis.
Class: Cofactors
MetaCyc pathways covered: 3,8-divinyl-chlorophyllide a biosynthesis I (aerobic, light-dependent); chlorophyll a biosynthesis II; chlorophyll a biosynthesis I